# RNA processing > mRNA silencing > miRNA pathway > miRNA uridylation and cytidylation > uridylyltransferase (HESO1)

Organism: Aquilegia oxysepala
Source: MapMan bin assignment (PLAZA 5.0)

Genes assigned to this bin (2):
- Aqoxy2G02338
- Aqoxy1G00847

Identifier: 16.9.2.9.1
Parent bin: RNA processing > mRNA silencing > miRNA pathway > miRNA uridylation and cytidylation
